Organism: Alaudala cheleensis. Proteins placed by automatic annotation (unreviewed entries).

Sub-pathway: 5-phospho-alpha-D-ribose 1-diphosphate from D-ribose 5-phosphate (route I)
Step 1 of 1: ribose-phosphate diphosphokinase (EC 2.7.6.1). Genes: Prps2 (ALACHE_R04043, A0A7L2CJ25)
  D-ribose 5-phosphate + ATP = 5-phospho-alpha-D-ribose 1-diphosphate + AMP + H(+) [RHEA:15609]

Pathway: 5-phospho-alpha-D-ribose 1-diphosphate biosynthesis (metabolic intermediate biosynthesis) in Alaudala cheleensis.
